Target: RC3H1
Organism: Homo sapiens
Evidence: text mining, prediction, high-throughput screens or automatic expansion of pathway diagrams; not curated as such by hand
Identifier: Q5TC82
Protein name: Roquin-1

Text-mined or predicted regulation:
- PRDM14 (PR domain zinc finger protein 14) regulates transcription of RC3H1 [PAZAR, DoRothEA confidence D; PMID 20953172]
- REL (Proto-oncogene c-Rel) induces transcription of RC3H1 [ExTRI; PMID 25062971]
- STAT1 (Signal transducer and activator of transcription 1-alpha/beta) induces transcription of RC3H1 [ExTRI, PAZAR, DoRothEA confidence D; PMID 25062971]
- Transcription factors without a cited paper, each regulates transcription of RC3H1: CEBPA, CTCF, EGR1, ESR1, ETS1, FOS, FOXA1, GATA3, HNF4A, MITF, SOX2, TFAP2C, ZNF263 [PAZAR, DoRothEA confidence D]; GLYR1, ZFX [ReMap, DoRothEA confidence D]